External stimuli response > pathogen > defense mechanisms
Eucalyptus grandis, MapMan bin assignment (PLAZA 5.0)

Identifier: 26.9.3
Parent bin: External stimuli response > pathogen
Child terms with annotated genes: External stimuli response > pathogen > defense mechanisms > systemic acquired resistance (SAR) (52); External stimuli response > pathogen > defense mechanisms > defensin activities (13); External stimuli response > pathogen > defense mechanisms > WRKY33-dependent plant immunity (5); External stimuli response > pathogen > defense mechanisms > pathogen polygalacturonase inhibitor (PGIP) (5)

External stimuli response > pathogen > defense mechanisms > systemic acquired resistance (SAR) (52):
- Eucgr.A00448
- Eucgr.B01678
- Eucgr.C00025
- Eucgr.E01956
- Eucgr.E02337
- Eucgr.E02343
- Eucgr.E02625
- Eucgr.E02965
- Eucgr.E02971
- Eucgr.E02975
- Eucgr.E03166
- Eucgr.E03471
- Eucgr.E03482
- Eucgr.E03487
- Eucgr.E03489
- Eucgr.E04002
- Eucgr.L00616
- Eucgr.L02022
- Eucgr.L02421
- LOC104414504 (uncharacterized LOC104414504)
- LOC104418333 (calmodulin-binding protein 60 A)
- LOC104421771 (protein SAR DEFICIENT 1)
- LOC104426295 (calmodulin-binding protein 60 A)
- LOC104426982 (protein SAR DEFICIENT 4)
- LOC104430862 (calmodulin-binding protein 60 D-like)
- LOC104434413 (protein SAR DEFICIENT 1)
- LOC104435977 (hypothetical protein)
- LOC104436466 (BTB/POZ domain and ankyrin repeat-containing protein NPR1)
- LOC104438003 (probable flavin-containing monooxygenase 1)
- LOC104438079 (BTB/POZ domain and ankyrin repeat-containing protein NPR1)
- LOC104438385 (probable sarcosine oxidase)
- LOC104438386 (probable sarcosine oxidase)
- LOC104438387 (probable sarcosine oxidase)
- LOC104438419 (calmodulin-binding protein 60 E)
- LOC104438698 (calmodulin-binding protein 60 D-like)
- LOC104438991 (probable flavin-containing monooxygenase 1)
- LOC104438994 (probable flavin-containing monooxygenase 1)
- LOC104444073 (transcription factor TGA2.3)
- LOC104444629 (calmodulin-binding protein 60 C)
- LOC104445199 (negative regulator of systemic acquired resistance SNI1)
- LOC104445366 (calmodulin-binding protein 60 B)
- LOC104445381 (calmodulin-binding protein 60 B)
- LOC104446722 (uncharacterized LOC104446722)
- LOC104446843 (uncharacterized LOC104446843)
- LOC104447313 (calmodulin-binding protein 60 D)
- LOC104447329 (calmodulin-binding protein 60 D)
- LOC104452820 (calmodulin-binding protein 60 D)
- LOC104453810 (transcription factor TGA2.3)
- LOC104454529 (transcription factor TGA2)
- LOC104456846 (calmodulin-binding protein 60 E)
- LOC104457291 (calmodulin-binding protein 60 D)
- LOC108954411 (calmodulin-binding protein 60 D)

External stimuli response > pathogen > defense mechanisms > defensin activities (13):
LOC104425509, LOC104432979, Eucgr.C02232, LOC104425510, Eucgr.F03380, Eucgr.B02619, Eucgr.L01935, Eucgr.C02229, Eucgr.C02231, Eucgr.H05052, Eucgr.L01934, LOC120291831, Eucgr.C02228

External stimuli response > pathogen > defense mechanisms > WRKY33-dependent plant immunity (5):
- Eucgr.G03218
- LOC104417606 (sigma factor binding protein 1, chloroplastic)
- LOC104426344 (probable WRKY transcription factor 33)
- LOC104434125 (probable WRKY transcription factor 26)
- LOC104444112 (uncharacterized LOC104444112)

External stimuli response > pathogen > defense mechanisms > pathogen polygalacturonase inhibitor (PGIP) (5):
- Eucgr.A02426
- Eucgr.A02430
- Eucgr.A02432
- Eucgr.L03719
- LOC104445695 (polygalacturonase inhibitor)
